Chlorella Ohadii GEM (fayazsoleymani/c_ohadii_GEM): xanthohumol biosynthesis
Organism: Chlorella ohadii
3 reactions and 6 genes.

reaction | equation | compartment | EC | gene rule | PMID
naringenin chalcone dimethylallyltransferase | naringenin chalcone + prenyl diphosphate → desmethylxanthohumol + H+ + diphosphate | chloroplast | 2.5.1.136 | KAI7839417.1 | -
4-coumarate coenzyme A ligase;4-coumarate:CoA ligase;4-coumarate-CoA ligase;4-coumaroyl-CoA synthetase;4-coumarate--CoA ligase | coenzyme A + 4-coumarate + ATP → AMP + (E)-4-coumaroyl-CoA + diphosphate | cytoplasm | 6.2.1.12 | KAI7840018.1 or KAI7843602.1 or KAI7846029.1 or KAI7843215.1 | -
Chalcone O-methyltransferase | S-adenosyl-L-methionine + desmethylxanthohumol → S-adenosyl-L-homocysteine + xanthohumol + H+ | cytoplasm | 2.1.1.338 | KAI7836602.1 | -